Pathway: Phosphotransferase system (PTS) - Treponema succinifaciens
KEGG pathway tsu02060
Organism: Treponema succinifaciens (Prokaryotes > Bacteria > Spirochaetota > Treponema)
Genes are placed on KEGG's reference pathway by orthology. The organism may not use every step.
Class: Environmental Information Processing > Membrane transport

Interactions and regulation (reference wiring, genes placed by orthology)
Key: -> activation, -| inhibition, => induced expression, =| repressed expression, --- binding, -+- dissociation, ..> indirect effect, -/- lost interaction, ... state change.
Tresu_2215 [ptsI] -> Tresu_2273 [ptsH] (phosphorylation)
Nitrogen is linked to Tresu_0404 [ptsN]/Tresu_1607 [ptsN]/Tresu_1627 [ptsN] (relation type not given)

Genes
Tresu_2215: phosphoenolpyruvate-protein phosphotransferase [K08483; EC 2.7.3.9]
Tresu_2273: Phosphotransferase system, phosphocarrier protein HPr [K02784]
Tresu_0404: putative PTS IIA-like nitrogen-regulatory protein PtsN [K02806; EC 2.7.1.-]
Tresu_1607: putative PTS IIA-like nitrogen-regulatory protein PtsN [K02806; EC 2.7.1.-]
Tresu_1627: putative PTS IIA-like nitrogen-regulatory protein PtsN [K02806; EC 2.7.1.-]
